# Purine metabolism - Spiribacter roseus
KEGG pathway sros00230
Organism: Spiribacter roseus (Prokaryotes > Bacteria > other Gammaproteobacteria > Spiribacter)
Genes are placed on KEGG's reference pathway by orthology. The organism may not use every step.
Class: Metabolism > Nucleotide metabolism

## De novo purine biosynthesis, PRPP + glutamine => IMP (module M00048, complete in this genome)
(1) 5-Phospho-alpha-D-ribose 1-diphosphate + L-Glutamine => 5-Phosphoribosylamine. 5-Phosphoribosylamine + Diphosphate + L-Glutamate <=> L-Glutamine + 5-Phospho-alpha-D-ribose 1-diphosphate + H2O (R01072, EC 2.4.2.14). Catalysed by amidophosphoribosyltransferase: BBH56_06435.
(2) 5-Phosphoribosylamine => 5'-Phosphoribosylglycinamide. ATP + 5-Phosphoribosylamine + Glycine <=> ADP + Orthophosphate + 5'-Phosphoribosylglycinamide (R04144, EC 6.3.4.13). Catalysed by phosphoribosylamine---glycine ligase: BBH56_07870.
(3) 5'-Phosphoribosylglycinamide => 5'-Phosphoribosyl-N-formylglycinamide. 10-Formyltetrahydrofolate + 5'-Phosphoribosylglycinamide <=> Tetrahydrofolate + 5'-Phosphoribosyl-N-formylglycinamide (R04325, EC 2.1.2.2). Catalysed by phosphoribosylglycinamide formyltransferase 1: BBH56_01650.
(4) 5'-Phosphoribosyl-N-formylglycinamide => 2-(Formamido)-N1-(5'-phosphoribosyl)acetamidine. ATP + 5'-Phosphoribosyl-N-formylglycinamide + L-Glutamine + H2O <=> ADP + Orthophosphate + 2-(Formamido)-N1-(5'-phosphoribosyl)acetamidine + L-Glutamate (R04463, EC 6.3.5.3). Catalysed by phosphoribosylformylglycinamidine synthase: BBH56_01335.
(5) 2-(Formamido)-N1-(5'-phosphoribosyl)acetamidine => Aminoimidazole ribotide. ATP + 2-(Formamido)-N1-(5'-phosphoribosyl)acetamidine <=> ADP + Orthophosphate + Aminoimidazole ribotide (R04208, EC 6.3.3.1). Catalysed by phosphoribosylformylglycinamidine cyclo-ligase: BBH56_01655.
(6) Aminoimidazole ribotide => 5-Carboxyamino-1-(5-phospho-D-ribosyl)imidazole. ATP + Aminoimidazole ribotide + HCO3- <=> ADP + Orthophosphate + 5-Carboxyamino-1-(5-phospho-D-ribosyl)imidazole (R07404, EC 6.3.4.18). Catalysed by 5-(carboxyamino)imidazole ribonucleotide synthase: BBH56_00310.
(7) 5-Carboxyamino-1-(5-phospho-D-ribosyl)imidazole <=> 1-(5-Phospho-D-ribosyl)-5-amino-4-imidazolecarboxylate (R07405, EC 5.4.99.18). Catalysed by 5-(carboxyamino)imidazole ribonucleotide mutase: BBH56_00305.
(8) 1-(5-Phospho-D-ribosyl)-5-amino-4-imidazolecarboxylate <=> 1-(5'-Phosphoribosyl)-5-amino-4-(N-succinocarboxamide)-imidazole. ATP + 1-(5-Phospho-D-ribosyl)-5-amino-4-imidazolecarboxylate + L-Aspartate <=> ADP + Orthophosphate + 1-(5'-Phosphoribosyl)-5-amino-4-(N-succinocarboxamide)-imidazole (R04591, EC 6.3.2.6). Catalysed by phosphoribosylaminoimidazole-succinocarboxamide synthase: BBH56_00860.
(9) 1-(5'-Phosphoribosyl)-5-amino-4-(N-succinocarboxamide)-imidazole <=> 1-(5'-Phosphoribosyl)-5-amino-4-imidazolecarboxamide. 1-(5'-Phosphoribosyl)-5-amino-4-(N-succinocarboxamide)-imidazole <=> Fumarate + 1-(5'-Phosphoribosyl)-5-amino-4-imidazolecarboxamide (R04559, EC 4.3.2.2). Catalysed by adenylosuccinate lyase: BBH56_03745.
(10) 1-(5'-Phosphoribosyl)-5-amino-4-imidazolecarboxamide => 1-(5'-Phosphoribosyl)-5-formamido-4-imidazolecarboxamide. 10-Formyltetrahydrofolate + 1-(5'-Phosphoribosyl)-5-amino-4-imidazolecarboxamide <=> Tetrahydrofolate + 1-(5'-Phosphoribosyl)-5-formamido-4-imidazolecarboxamide (R04560, EC 2.1.2.3). Catalysed by phosphoribosylaminoimidazolecarboxamide formyltransferase / IMP cyclohydrolase: BBH56_07875.
(11) 1-(5'-Phosphoribosyl)-5-formamido-4-imidazolecarboxamide <=> IMP. IMP + H2O <=> 1-(5'-Phosphoribosyl)-5-formamido-4-imidazolecarboxamide (R01127, EC 3.5.4.10). Catalysed by phosphoribosylaminoimidazolecarboxamide formyltransferase / IMP cyclohydrolase: BBH56_07875.

## Guanine ribonucleotide biosynthesis, IMP => GDP,GTP (module M00050, complete in this genome)
(1) IMP => Xanthosine 5'-phosphate. IMP + NAD+ + H2O <=> Xanthosine 5'-phosphate + NADH + H+ (R01130, EC 1.1.1.205). Catalysed by IMP dehydrogenase: BBH56_05360.
(2) Xanthosine 5'-phosphate => GMP. ATP + Xanthosine 5'-phosphate + Ammonia <=> AMP + Diphosphate + GMP (R01230, EC 6.3.5.2). Catalysed by GMP synthase (glutamine-hydrolysing): BBH56_05355. Alternatively: ATP + Xanthosine 5'-phosphate + L-Glutamine + H2O <=> AMP + Diphosphate + GMP + L-Glutamate (R01231, EC 6.3.5.2). Catalysed by GMP synthase (glutamine-hydrolysing): BBH56_05355.
(3) GMP <=> GDP. ATP + GMP <=> ADP + GDP (R00332, EC 2.7.4.8). Catalysed by guanylate kinase: BBH56_00565.
(4) GDP <=> GTP. ATP + GDP <=> ADP + GTP (R00330, EC 2.7.4.6). Catalysed by nucleoside-diphosphate kinase: BBH56_02205.

## Adenine ribonucleotide biosynthesis, IMP => ADP,ATP (module M00049, complete in this genome)
(1) IMP => N6-(1,2-Dicarboxyethyl)-AMP. GTP + IMP + L-Aspartate <=> GDP + Orthophosphate + N6-(1,2-Dicarboxyethyl)-AMP (R01135, EC 6.3.4.4). Catalysed by adenylosuccinate synthase: BBH56_01915.
(2) N6-(1,2-Dicarboxyethyl)-AMP => AMP. N6-(1,2-Dicarboxyethyl)-AMP <=> Fumarate + AMP (R01083, EC 4.3.2.2). Catalysed by adenylosuccinate lyase: BBH56_03745.
(3) AMP <=> ADP. ATP + AMP <=> 2 ADP (R00127, EC 2.7.4.3). Catalysed by adenylate kinase: BBH56_02240.
(4) ADP <=> ATP. ATP + NDP <=> ADP + Nucleoside triphosphate (R00331, EC 2.7.4.6). Catalysed by nucleoside-diphosphate kinase: BBH56_02205.

## Deoxyribonucleotide biosynthesis, ADP/GDP/CDP/UDP => dATP/dGTP/dCTP/dUTP (module M00053, partly present)
(1) ADP => dADP. dADP + Thioredoxin disulfide + H2O <=> Thioredoxin + ADP (R02017, EC 1.17.4.1). Catalysed by ribonucleoside-diphosphate reductase alpha chain: BBH56_06235.
(2) dADP <=> dATP. ATP + dADP <=> ADP + dATP (R01137, EC 2.7.4.6). Catalysed by nucleoside-diphosphate kinase: BBH56_02205.
(3) New starting compound: GDP => dGDP. dGDP + Thioredoxin disulfide + H2O <=> GDP + Thioredoxin (R02019, EC 1.17.4.1). Catalysed by ribonucleoside-diphosphate reductase alpha chain: BBH56_06235.
(4) dGDP <=> dGTP. ATP + dGDP <=> ADP + dGTP (R01857, EC 2.7.4.6). Catalysed by nucleoside-diphosphate kinase: BBH56_02205.
(5) New starting compound: CDP => dCDP. dCDP + Thioredoxin disulfide + H2O <=> Thioredoxin + CDP (R02024, EC 1.17.4.1). Catalysed by ribonucleoside-diphosphate reductase alpha chain: BBH56_06235.
(6) dCDP => dCTP. ATP + dCDP <=> ADP + dCTP (R02326, EC 2.7.4.6). Catalysed by nucleoside-diphosphate kinase: BBH56_02205.
(7) New starting compound: UDP => dUDP. dUDP + Thioredoxin disulfide + H2O <=> Thioredoxin + UDP (R02018, EC 1.17.4.1). Catalysed by ribonucleoside-diphosphate reductase alpha chain: BBH56_06235.
(8) dUDP => dUTP. ATP + dUDP <=> ADP + dUTP (R02331, EC 2.7.4.6). Catalysed by nucleoside-diphosphate kinase: BBH56_02205.

## Adenine ribonucleotide degradation, AMP => Urate (module M00958, partly present)
(1) AMP => IMP. Reaction R00181. No gene is listed for this step.
(2) IMP => Inosine. IMP + H2O <=> Inosine + Orthophosphate (R01126, EC 3.1.3.5). Catalysed by 5'/3'-nucleotidase: BBH56_04225.
(3) From the substrate of step 1: AMP => Adenosine. AMP + H2O <=> Adenosine + Orthophosphate (R00183, EC 3.1.3.5). Catalysed by 5'/3'-nucleotidase: BBH56_04225.
(4) Adenosine => Inosine. Adenosine + H2O <=> Inosine + Ammonia (R01560, EC 3.5.4.4). Catalysed by purine-nucleoside/S-methyl-5'-thioadenosine phosphorylase / adenosine deaminase: BBH56_01140.
(5) Inosine <=> Hypoxanthine. Inosine + Orthophosphate <=> Hypoxanthine + alpha-D-Ribose 1-phosphate (R01863, EC 2.4.2.1). Catalysed by purine-nucleoside phosphorylase: BBH56_07335; purine-nucleoside/S-methyl-5'-thioadenosine phosphorylase / adenosine deaminase: BBH56_01140.
(6) Hypoxanthine => Xanthine. Reaction R01768 or R01769. No gene is listed for this step.
(7) Xanthine => Urate. Reaction R02103 or R02107. No gene is listed for this step.

## Guanine ribonucleotide degradation, GMP => Urate (module M00959, partly present)
(1) GMP => Guanosine. GMP + H2O <=> Guanosine + Orthophosphate (R01227, EC 3.1.3.5). Catalysed by 5'/3'-nucleotidase: BBH56_04225.
(2) Guanosine <=> Guanine. Guanosine + Orthophosphate <=> Guanine + alpha-D-Ribose 1-phosphate (R02147, EC 2.4.2.1). Catalysed by purine-nucleoside phosphorylase: BBH56_07335; purine-nucleoside/S-methyl-5'-thioadenosine phosphorylase / adenosine deaminase: BBH56_01140.
(3) Guanine => Xanthine. Reaction R01676. No gene is listed for this step.
(4) Xanthine => Urate. Reaction R02103 or R02107. No gene is listed for this step.

## Further reactions
D-Ribose 5-phosphate => 5-Phospho-alpha-D-ribose 1-diphosphate. ATP + D-Ribose 5-phosphate <=> AMP + 5-Phospho-alpha-D-ribose 1-diphosphate (R01049, EC 2.7.6.1). Catalysed by ribose-phosphate pyrophosphokinase: BBH56_07075.
1-(5'-Phosphoribosyl)-5-amino-4-imidazolecarboxamide <=> 5-Amino-4-imidazolecarboxyamide. 1-(5'-Phosphoribosyl)-5-amino-4-imidazolecarboxamide + Diphosphate <=> 5-Amino-4-imidazolecarboxyamide + 5-Phospho-alpha-D-ribose 1-diphosphate (R04378, EC 2.4.2.7). Catalysed by adenine phosphoribosyltransferase: BBH56_08200.
Adenine => Hypoxanthine. Adenine + H2O <=> Hypoxanthine + Ammonia (R01244, EC 3.5.4.2). Catalysed by adenine deaminase: BBH56_04820.
Hypoxanthine => IMP. IMP + Diphosphate <=> Hypoxanthine + 5-Phospho-alpha-D-ribose 1-diphosphate (R01132, EC 2.4.2.8). Catalysed by hypoxanthine phosphoribosyltransferase: BBH56_04050.
Adenine <=> Deoxyadenosine. Deoxyadenosine + Orthophosphate <=> Adenine + 2-Deoxy-D-ribose 1-phosphate (R02557, EC 2.4.2.1). Catalysed by purine-nucleoside phosphorylase: BBH56_07335.
dAMP <=> dADP. ATP + dAMP <=> ADP + dADP (R01547, EC 2.7.4.3). Catalysed by adenylate kinase: BBH56_02240.
dAMP <=> Deoxyadenosine. dAMP + H2O <=> Deoxyadenosine + Orthophosphate (R02088, EC 3.1.3.5). Catalysed by 5'/3'-nucleotidase: BBH56_04225.
Deoxyinosine <=> Hypoxanthine. Deoxyinosine + Orthophosphate <=> Hypoxanthine + 2-Deoxy-D-ribose 1-phosphate (R02748, EC 2.4.2.1). Catalysed by purine-nucleoside phosphorylase: BBH56_07335.
AMP <=> Adenine. AMP + Diphosphate <=> Adenine + 5-Phospho-alpha-D-ribose 1-diphosphate (R00190, EC 2.4.2.7). Catalysed by adenine phosphoribosyltransferase: BBH56_08200.
Adenosine <=> Adenine. Adenosine + Orthophosphate <=> Adenine + alpha-D-Ribose 1-phosphate (R01561, EC 2.4.2.1). Catalysed by purine-nucleoside phosphorylase: BBH56_07335; purine-nucleoside/S-methyl-5'-thioadenosine phosphorylase / adenosine deaminase: BBH56_01140.
Xanthine => Xanthosine 5'-phosphate. Xanthosine 5'-phosphate + Diphosphate <=> Xanthine + 5-Phospho-alpha-D-ribose 1-diphosphate (R02142, EC 2.4.2.8). Catalysed by hypoxanthine phosphoribosyltransferase: BBH56_04050.
Xanthosine 5'-phosphate => Xanthosine. Xanthosine 5'-phosphate + H2O <=> Xanthosine + Orthophosphate (R02719, EC 3.1.3.5). Catalysed by 5'/3'-nucleotidase: BBH56_04225.
Xanthosine <=> Xanthine. Xanthosine + Orthophosphate <=> Xanthine + alpha-D-Ribose 1-phosphate (R02297, EC 2.4.2.1). Catalysed by purine-nucleoside phosphorylase: BBH56_07335.
(S)-Ureidoglycine => (S)-Ureidoglycolate. (S)-Ureidoglycine + H2O <=> (S)-Ureidoglycolate + Ammonia (R05554, EC 3.5.3.26). Catalysed by (S)-ureidoglycine aminohydrolase: BBH56_09505.
(S)-Ureidoglycolate <=> Urea + Glyoxylate. (S)-Ureidoglycolate <=> Glyoxylate + Urea (R00776, EC 4.3.2.3). Catalysed by ureidoglycolate lyase: BBH56_09510.
Urea => HCO3- + Ammonia. Urea + 2 H2O <=> HCO3- + 2 Ammonia (R13420, EC 3.5.1.5). Catalysed by urease subunit alpha: BBH56_04920; urease subunit beta: BBH56_04925; urease subunit gamma: BBH56_04930.
P1,P4-Bis(5'-adenosyl)tetraphosphate => ADP. P1,P4-Bis(5'-adenosyl)tetraphosphate + H2O <=> 2 ADP (R00125, EC 3.6.1.41). Catalysed by bis(5'-nucleosyl)-tetraphosphatase (symmetrical): BBH56_07235.
ATP => AMP. ATP + H2O <=> AMP + Diphosphate (R00087, EC 3.6.1.9). Catalysed by nucleoside triphosphate diphosphatase: BBH56_04080.
3',5'-Cyclic AMP => AMP. 3',5'-Cyclic AMP + H2O <=> AMP (R00191, EC 3.1.4.53). Catalysed by 3',5'-cyclic-AMP phosphodiesterase: BBH56_07950.
Guanine => GMP. GMP + Diphosphate <=> Guanine + 5-Phospho-alpha-D-ribose 1-diphosphate (R01229, EC 2.4.2.8). Catalysed by hypoxanthine phosphoribosyltransferase: BBH56_04050.
dGTP => dGMP. dGTP + H2O <=> dGMP + Diphosphate (R01855, EC 3.6.1.-). Catalysed by XTP/dITP diphosphohydrolase: BBH56_00555.
dGMP <=> Deoxyguanosine. dGMP + H2O <=> Deoxyguanosine + Orthophosphate (R01968, EC 3.1.3.5). Catalysed by 5'/3'-nucleotidase: BBH56_04225.
dGMP <=> dGDP. ATP + dGMP <=> ADP + dGDP (R02090, EC 2.7.4.8). Catalysed by guanylate kinase: BBH56_00565.
N6-Succino-2-amino-2'-deoxyadenylate => dZMP. N6-Succino-2-amino-2'-deoxyadenylate <=> dZMP + Fumarate (R12851, EC 4.3.2.2). Catalysed by adenylosuccinate lyase: BBH56_03745.
dZMP => dZDP. dZMP + ATP <=> dZDP + ADP (R12852, EC 2.7.4.8). Catalysed by guanylate kinase: BBH56_00565.
dZDP => dZTP. dZDP + ATP <=> dZTP + ADP (R12853, EC 2.7.4.6). Catalysed by nucleoside-diphosphate kinase: BBH56_02205.
Deoxyguanosine <=> Guanine. Deoxyguanosine + Orthophosphate <=> Guanine + 2-Deoxy-D-ribose 1-phosphate (R01969, EC 2.4.2.1). Catalysed by purine-nucleoside phosphorylase: BBH56_07335.
dGTP => Deoxyguanosine. dGTP + H2O <=> Deoxyguanosine + Triphosphate (R01856, EC 3.1.5.1). Catalysed by dGTPase: BBH56_00485.
GTP => GMP. GTP + H2O <=> GMP + Diphosphate (R00426, EC 3.6.1.9). Catalysed by nucleoside triphosphate diphosphatase: BBH56_04080.
GTP => Guanosine 3'-diphosphate 5'-triphosphate. ATP + GTP <=> AMP + Guanosine 3'-diphosphate 5'-triphosphate (R00429, EC 2.7.6.5). Catalysed by GTP pyrophosphokinase: relA (BBH56_05945); GTP diphosphokinase / guanosine-3',5'-bis(diphosphate) 3'-diphosphatase: BBH56_00575.
Guanosine 3'-diphosphate 5'-triphosphate <=> Guanosine 3',5'-bis(diphosphate). Guanosine 3'-diphosphate 5'-triphosphate + H2O <=> Guanosine 3',5'-bis(diphosphate) + Orthophosphate (R03409, EC 3.6.1.11, 3.6.1.40). Catalysed by exopolyphosphatase / guanosine-5'-triphosphate,3'-diphosphate pyrophosphatase: BBH56_05895.
Guanosine 3',5'-bis(diphosphate) <=> GDP. Guanosine 3',5'-bis(diphosphate) + H2O <=> GDP + Diphosphate (R00336, EC 3.1.7.2). Catalysed by GTP diphosphokinase / guanosine-3',5'-bis(diphosphate) 3'-diphosphatase: BBH56_00575.
IDP <=> ITP. ATP + IDP <=> ADP + ITP (R00722, EC 2.7.4.6). Catalysed by nucleoside-diphosphate kinase: BBH56_02205.
ITP => IMP. ITP + H2O <=> IMP + Diphosphate (R00720, EC 3.6.1.66). Catalysed by XTP/dITP diphosphohydrolase: BBH56_00555; nucleoside triphosphate diphosphatase: BBH56_04080.
ADP-ribose => D-Ribose 5-phosphate. ADP-ribose + H2O <=> AMP + D-Ribose 5-phosphate (R01054, EC 3.6.1.13, 3.6.1.-). Catalysed by ADP-ribose diphosphatase: nudF (BBH56_03740).
alpha-D-Ribose 1-phosphate <=> D-Ribose 5-phosphate (R01057, EC 5.4.2.2). Catalysed by phosphomannomutase / phosphoglucomutase: BBH56_00225.
XTP => Xanthosine 5'-phosphate. XTP + H2O <=> Xanthosine 5'-phosphate + Diphosphate (R02720, EC 3.6.1.66). Catalysed by XTP/dITP diphosphohydrolase: BBH56_00555.
dIDP <=> dITP. ATP + dIDP <=> ADP + dITP (R03530, EC 2.7.4.6). Catalysed by nucleoside-diphosphate kinase: BBH56_02205.
dITP => 2'-Deoxyinosine 5'-phosphate. dITP + H2O <=> 2'-Deoxyinosine 5'-phosphate + Diphosphate (R03531, EC 3.6.1.66). Catalysed by XTP/dITP diphosphohydrolase: BBH56_00555.
3'-AMP => Adenosine. 3'-AMP + H2O <=> Adenosine + Orthophosphate (R01562, EC 3.1.3.6). Catalysed by 5'/3'-nucleotidase: BBH56_04225.
Guanosine 3'-phosphate => Guanosine. Guanosine 3'-phosphate + H2O <=> Guanosine + Orthophosphate (R02148, EC 3.1.3.6). Catalysed by 5'/3'-nucleotidase: BBH56_04225.
Sulfate => Adenylyl sulfate. ATP + Sulfate <=> Diphosphate + Adenylyl sulfate (R00529, EC 2.7.7.4). Catalysed by sulfate adenylyltransferase: BBH56_07365.

## Other genes on the map
BBH56_09155: hypothetical protein

## Modules complete in this genome
De novo purine biosynthesis, PRPP + glutamine => IMP (M00048)
Adenine ribonucleotide biosynthesis, IMP => ADP,ATP (M00049)
Guanine ribonucleotide biosynthesis, IMP => GDP,GTP (M00050)
PRPP biosynthesis, ribose-5P => PRPP (M00005)
